Teichoic acid biosynthesis in Natronincola peptidivorans

Class: Cell wall biogenesis. Proteins placed by automatic annotation (unreviewed entries).

Member: N-acetylglucosaminyldiphosphoundecaprenol N-acetyl-beta-D-mannosaminyltransferase (EC 2.4.1.187). Genes: SAMN05660297_01262 (A0A1I0BGK9)
  UDP-N-acetyl-alpha-D-mannosamine + N-acetyl-alpha-D-glucosaminyl-di-trans,octa-cis-undecaprenyl diphosphate = N-acetyl-beta-D-mannosaminyl-(1->4)-N-acetyl-alpha-D-glucosaminyl di-trans,octa-cis-undecaprenyl diphosphate + UDP + H(+) [RHEA:16053]
